Organism: Fragaria vesca
Source: MapMan bin assignment (PLAZA 5.0)

Genes assigned to this bin (1):
- FvH4_4g37240

MapMan bin: Vesicle trafficking > endocytic trafficking > ESCRT-mediated sorting > ESCRT-III complex > regulatory component PROS
Identifier: 22.4.1.3.8
Parent bin: Vesicle trafficking > endocytic trafficking > ESCRT-mediated sorting > ESCRT-III complex
